Chromatin organisation > post-translational histone modification > histone lysine methylation > class-I histone methyltransferase activities > PRC2 histone methylation complex > VRN/FIS/EMF core subcomplexes > component FIE
Pisum sativum, MapMan bin assignment (PLAZA 5.0)

Identifier: 12.3.3.2.1.1.2
Parent bin: Chromatin organisation > post-translational histone modification > histone lysine methylation > class-I histone methyltransferase activities > PRC2 histone methylation complex > VRN/FIS/EMF core subcomplexes

Genes assigned to this bin (1):
- Psat6g038960
